RNA processing > organelle machinery > RNA modification > C-to-U RNA editing > PPR-type RNA editing factor activities > RNA editing factor (PGN)
Sorghum bicolor, MapMan bin assignment (PLAZA 5.0)

Identifier: 16.11.3.3.4.64
Parent bin: RNA processing > organelle machinery > RNA modification > C-to-U RNA editing > PPR-type RNA editing factor activities

Genes assigned to this bin (1):
- LOC8060314 (putative pentatricopeptide repeat-containing protein At1g56570)
